# Chromatin organisation > post-translational histone modification > histone methylation > lysine methylation > COMPASS histone trimethylation complex

Organism: Zea mays
Source: MapMan bin assignment (MapMan store resource 537)

Chromatin organisation > post-translational histone modification > histone methylation > lysine methylation > COMPASS histone trimethylation complex > component ASH2 (4):
LOC100192531, Zm00001d045760, Zm00001d007685, LOC103631512

Chromatin organisation > post-translational histone modification > histone methylation > lysine methylation > COMPASS histone trimethylation complex > component RBL (1):
LOC100280497

Chromatin organisation > post-translational histone modification > histone methylation > lysine methylation > COMPASS histone trimethylation complex > component WDR5 (3):
LOC100216826 LOC100276374 LOC103633326

Chromatin organisation > post-translational histone modification > histone methylation > lysine methylation > COMPASS histone trimethylation complex > auxiliary component S2Lb (2):
LOC100273578, LOC100280358

Identifier: 12.3.1.1.1
Parent bin: Chromatin organisation > post-translational histone modification > histone methylation > lysine methylation
Child terms with annotated genes: Chromatin organisation > post-translational histone modification > histone methylation > lysine methylation > COMPASS histone trimethylation complex > component ASH2 (4); Chromatin organisation > post-translational histone modification > histone methylation > lysine methylation > COMPASS histone trimethylation complex > component RBL (1); Chromatin organisation > post-translational histone modification > histone methylation > lysine methylation > COMPASS histone trimethylation complex > component WDR5 (3); Chromatin organisation > post-translational histone modification > histone methylation > lysine methylation > COMPASS histone trimethylation complex > auxiliary component S2Lb (2)
